Purine nucleoside salvage in Mycobacterium marinum M

Class: Purine metabolism. Proteins placed by automatic annotation (unreviewed entries).

Member: purine-nucleoside phosphorylase (EC 2.4.2.1). Genes: deoD (MMAR_1219, B2HDW1)
  a purine 2'-deoxy-D-ribonucleoside + phosphate = a purine nucleobase + 2-deoxy-alpha-D-ribose 1-phosphate [RHEA:36431]
